Organism: Mus musculus
Source: Rat Genome Database disease ontology annotations
Evidence codes: ISO sequence orthology

Genes annotated directly (1):
- Focad (focadhesin): ISO from OMIM; ISO from ClinVar PMID:16199547

Disease: Severe Congenital Liver Disease
An autosomal recessive disorder characterized by the onset of progressive hepatic dysfunction usually in the first years of life. Caused by homozygous or compound heterozygous mutation in the FOCAD gene on chromosome 9p21.
Identifier: DOID:9005712
Synonyms: FOCAD deficiency; FOCAD-RELATED CONDITION; SCOLIV
Parent terms: is a liver disease
